L-tryptophan biosynthesis in Tenacibaculum piscium

Class: Amino-acid biosynthesis. Proteins placed by automatic annotation (unreviewed entries).

Sub-pathway: L-tryptophan from chorismate
Step 2 of 5: anthranilate phosphoribosyltransferase (EC 2.4.2.18). Genes: trpD (TNO020_440021, A0A2H1YIN8)
  N-(5-phospho-beta-D-ribosyl)anthranilate + diphosphate = 5-phospho-alpha-D-ribose 1-diphosphate + anthranilate [RHEA:11768]
Step 3 of 5: phosphoribosylanthranilate isomerase (EC 5.3.1.24). Genes: trpF (TNO020_440019, A0A2H1YIC3)
  N-(5-phospho-beta-D-ribosyl)anthranilate = 1-(2-carboxyphenylamino)-1-deoxy-D-ribulose 5-phosphate [RHEA:21540]
Step 4 of 5: indole-3-glycerol-phosphate synthase (EC 4.1.1.48). Genes: trpC (TNO020_440020, A0A2H1YIJ7)
  1-(2-carboxyphenylamino)-1-deoxy-D-ribulose 5-phosphate + H(+) = (1S,2R)-1-C-(indol-3-yl)glycerol 3-phosphate + CO2 + H2O [RHEA:23476]
Step 5 of 5: tryptophan synthase (EC 4.2.1.20). Genes: trpB (TNO020_440018, A0A2H1YIE6), trpA (TNO020_440017, A0A2H1YKD0)
  (1S,2R)-1-C-(indol-3-yl)glycerol 3-phosphate + L-serine = D-glyceraldehyde 3-phosphate + L-tryptophan + H2O [RHEA:10532]
